# Pyruvate metabolism - Sporothrix schenckii
KEGG pathway ssck00620
Organism: Sporothrix schenckii (Eukaryotes > Fungi > Ascomycetes > Sordariomycetes)
Projected from a reference pathway through KEGG orthologs, so not all of it need apply to this organism.
Class: Metabolism > Carbohydrate metabolism

[Pyruvate oxidation, pyruvate => acetyl-CoA (module M00307, complete in this genome)]
(1) Pyruvate + Thiamin diphosphate => 2-(alpha-Hydroxyethyl)thiamine diphosphate. Pyruvate + Thiamin diphosphate <=> 2-(alpha-Hydroxyethyl)thiamine diphosphate + CO2 (R00014, EC 1.2.4.1). Catalysed by pyruvate dehydrogenase E1 component subunit alpha: SPSK_01733; pyruvate dehydrogenase E1 component subunit beta: SPSK_06320.
(2) 2-(alpha-Hydroxyethyl)thiamine diphosphate + Enzyme N6-(lipoyl)lysine <=> [Dihydrolipoyllysine-residue acetyltransferase] S-acetyldihydrolipoyllysine + Thiamin diphosphate (R03270, EC 1.2.4.1). Catalysed by pyruvate dehydrogenase E1 component subunit alpha: SPSK_01733; pyruvate dehydrogenase E1 component subunit beta: SPSK_06320.
(3) [Dihydrolipoyllysine-residue acetyltransferase] S-acetyldihydrolipoyllysine <=> Acetyl-CoA + Enzyme N6-(dihydrolipoyl)lysine. Acetyl-CoA + Enzyme N6-(dihydrolipoyl)lysine <=> CoA + [Dihydrolipoyllysine-residue acetyltransferase] S-acetyldihydrolipoyllysine (R02569, EC 2.3.1.12). Catalysed by pyruvate dehydrogenase E2 component (dihydrolipoyllysine-residue acetyltransferase): SPSK_07465.
- Alternative to steps 1-3: Pyruvate => Acetyl-CoA. Pyruvate + CoA + NAD+ <=> Acetyl-CoA + CO2 + NADH + H+ (R00209, EC 1.2.1.104). Catalysed by pyruvate dehydrogenase E1 component subunit alpha: SPSK_01733; pyruvate dehydrogenase E1 component subunit beta: SPSK_06320; dihydrolipoyl dehydrogenase: SPSK_00489; pyruvate dehydrogenase E2 component (dihydrolipoyllysine-residue acetyltransferase): SPSK_07465.
(4) Enzyme N6-(dihydrolipoyl)lysine <=> Enzyme N6-(lipoyl)lysine. Enzyme N6-(dihydrolipoyl)lysine + NAD+ <=> Enzyme N6-(lipoyl)lysine + NADH + H+ (R07618, EC 1.8.1.4). Catalysed by dihydrolipoyl dehydrogenase: SPSK_00489.

[Further reactions]
- (S)-Malate <=> Pyruvate + CO2. (S)-Malate + NADP+ <=> Pyruvate + CO2 + NADPH + H+ (R00216, EC 1.1.1.40). Catalysed by malate dehydrogenase (oxaloacetate-decarboxylating)(NADP+): SPSK_01037.
- Acetyl phosphate <=> Acetate. ATP + Acetate <=> ADP + Acetyl phosphate (R00315, EC 2.7.2.1). Catalysed by acetate kinase: SPSK_07559.
- Oxaloacetate <=> (S)-Malate. (S)-Malate + NAD+ <=> Oxaloacetate + NADH + H+ (R00342, EC 1.1.1.37). Catalysed by malate dehydrogenase: SPSK_02491, SPSK_07596.
- Phosphoenolpyruvate => Pyruvate. ATP + Pyruvate <=> ADP + Phosphoenolpyruvate (R00200, EC 2.7.1.40). Catalysed by pyruvate kinase: SPSK_03249.
- Acetyl-CoA => Acetate. Acetyl-CoA + H2O <=> CoA + Acetate (R00227, EC 3.1.2.1). Catalysed by acetyl-CoA hydrolase: SPSK_09099.
- Acetate <=> Acetyl adenylate. ATP + Acetate <=> Diphosphate + Acetyl adenylate (R00316, EC 6.2.1.1). Catalysed by acetyl-CoA synthetase: SPSK_01452.
- Acetyl adenylate <=> Acetyl-CoA. Acetyl adenylate + CoA <=> AMP + Acetyl-CoA (R00236, EC 6.2.1.1). Catalysed by acetyl-CoA synthetase: SPSK_01452.
- Acetyl-CoA => Acetoacetyl-CoA. 2 Acetyl-CoA <=> CoA + Acetoacetyl-CoA (R00238, EC 2.3.1.9). Catalysed by acetyl-CoA C-acetyltransferase: SPSK_01748, SPSK_00811, SPSK_05258.
- Acetyl-CoA => (R)-2-Hydroxybutane-1,2,4-tricarboxylate. Acetyl-CoA + H2O + 2-Oxoglutarate <=> (R)-2-Hydroxybutane-1,2,4-tricarboxylate + CoA (R00271, EC 2.3.3.14). Catalysed by homocitrate synthase: SPSK_02501.
- Acetyl-CoA => (S)-Malate. (S)-Malate + CoA <=> Acetyl-CoA + H2O + Glyoxylate (R00472, EC 2.3.3.9). Catalysed by malate synthase: SPSK_09009.
- (S)-Malate <=> Pyruvate. (S)-Malate + NAD+ <=> Pyruvate + CO2 + NADH + H+ (R00214, EC 1.1.1.38). Catalysed by malate dehydrogenase (oxaloacetate-decarboxylating): SPSK_07283.
- Pyruvate => Oxaloacetate. ATP + Pyruvate + HCO3- <=> ADP + Orthophosphate + Oxaloacetate (R00344, EC 6.4.1.1). Catalysed by pyruvate carboxylase: SPSK_03872.
- Acetyl-CoA => Malonyl-CoA. ATP + Acetyl-CoA + HCO3- <=> ADP + Orthophosphate + Malonyl-CoA (R00742, EC 6.4.1.2). Catalysed by acetyl-CoA carboxylase / biotin carboxylase 1: SPSK_06848.
- Acetyl-CoA => alpha-Isopropylmalate. alpha-Isopropylmalate + CoA <=> Acetyl-CoA + 3-Methyl-2-oxobutanoic acid + H2O (R01213, EC 2.3.3.13). Catalysed by 2-isopropylmalate synthase: SPSK_06040.
- (R)-Lactate => Pyruvate. (R)-Lactate + 2 Ferricytochrome c <=> Pyruvate + 2 Ferrocytochrome c + 2 H+ (R00197, EC 1.1.2.4). Catalysed by D-lactate dehydrogenase (cytochrome): SPSK_03195, SPSK_01091, SPSK_02332.
- Pyruvate => (R)-Lactate. Pyruvate + (R)-2-Hydroxyglutarate <=> (R)-Lactate + 2-Oxoglutarate (R11593, EC 1.1.99.40). Catalysed by (R)-2-hydroxyglutarate---pyruvate transhydrogenase: SPSK_03231.
- (R)-Lactate <=> Pyruvate. (R)-Lactate + NAD+ <=> Pyruvate + NADH + H+ (R00704, EC 1.1.1.28). Catalysed by D-lactate dehydrogenase: SPSK_01824.
- Oxaloacetate <=> Phosphoenolpyruvate. ATP + Oxaloacetate <=> ADP + Phosphoenolpyruvate + CO2 (R00341, EC 4.1.1.49). Catalysed by phosphoenolpyruvate carboxykinase (ATP): SPSK_02442.
- Phosphoenolpyruvate => Pyruvate. Nucleoside triphosphate + Pyruvate <=> NDP + Phosphoenolpyruvate (R02320, EC 2.7.1.40). Catalysed by pyruvate kinase: SPSK_03249.
- (S)-Malate <=> Fumarate. (S)-Malate <=> Fumarate + H2O (R01082, EC 4.2.1.2). Catalysed by fumarate hydratase, class II: SPSK_09005.
- (S)-Lactate => Pyruvate. (S)-Lactate + 2 Ferricytochrome c <=> Pyruvate + 2 Ferrocytochrome c + 2 H+ (R00196, EC 1.1.2.3). Catalysed by L-lactate dehydrogenase (cytochrome): SPSK_09126, SPSK_09153, SPSK_04243.
- (S)-Lactate => Acetate. (S)-Lactate + Oxygen <=> Acetate + CO2 + H2O (R00319, EC 1.13.12.4). Catalysed by lactate 2-monooxygenase: SPSK_03321.
- Ethanol <=> Acetaldehyde. Ethanol + NADP+ <=> Acetaldehyde + NADPH + H+ (R00746, EC 1.1.1.2). Catalysed by alcohol dehydrogenase (NADP+): SPSK_06513, SPSK_01207, SPSK_00826, SPSK_03352, SPSK_06382.
- Acetaldehyde <=> Acetate. Acetaldehyde + NAD+ + H2O <=> Acetate + NADH + H+ (R00710, EC 1.2.1.3). Catalysed by aldehyde dehydrogenase (NAD+): SPSK_05230, SPSK_06251, SPSK_00262, SPSK_00777, SPSK_07521.
- Ethanol <=> Acetaldehyde. Ethanol + NAD+ <=> Acetaldehyde + NADH + H+ (R00754, EC 1.1.1.1). Catalysed by S-(hydroxymethyl)glutathione dehydrogenase / alcohol dehydrogenase: SPSK_05312; alcohol dehydrogenase, propanol-preferring: SPSK_06408, SPSK_05406, SPSK_01190, SPSK_07585, SPSK_07649.
- (R)-S-Lactoylglutathione => (R)-Lactate. (R)-S-Lactoylglutathione + H2O <=> Glutathione + (R)-Lactate (R01736, EC 3.1.2.6). Catalysed by hydroxyacylglutathione hydrolase: SPSK_10577.
- Methylglyoxal => (R)-Lactate. (R)-Lactate <=> Methylglyoxal + H2O (R09796, EC 4.2.1.130). Catalysed by D-lactate dehydratase: SPSK_04538.
- (R)-S-Lactoylglutathione <=> Methylglyoxal. (R)-S-Lactoylglutathione <=> Glutathione + Methylglyoxal (R02530, EC 4.4.1.5). Catalysed by lactoylglutathione lyase: SPSK_09269.

[Modules complete in this genome]
- Pyruvate oxidation, pyruvate => acetyl-CoA (M00307)
